One subsystem of AGORA2 Cronobacter sakazakii ES15, a genome-scale metabolic model of Cronobacter sakazakii ES15, version 2.01: 207 reactions and 70 genes (part 1 of 2).

- 2-Acyl-1-(1-Alkenyl)-Sn-Glycero-3-Phosphate + H2O <-> 1-Alkenyl-2-acylglycerol + 2 H+ + phosphate in the cytosol. 2-Acyl-1-(1-alkenyl)-sn-glycero-3-phosphate hydrolase, encoded by WP_014728620.1.
- 1-alkyl-sn-glycerol 3-phosphate(1-) + Acetyl-CoA + H+ <-> 2-Acetyl-1-alkyl-sn-glycero-3-phosphate + CoA in the cytosol. Acetyl-CoA:1-alkyl-sn-glycero-3-phosphate 2-O-acetyltransferase, encoded by ES15_RS11560 or astA [WP_012125020.1].
- 14-methyl-hexa-decanoyl-ACP + CoA <-> acyl carrier protein + fa12coa,Anteiso-C17:0 CoA Anteisoheptadecanoyl-CoA in the cytosol. 14-methyl-hexa-decanoyl-ACP[acyl-carrier-protein] transferase (EC 2.3.1.180), encoded by ES15_RS11985 or WP_014729138.1. MetaNetX MNXR53361.
- 2-methylbutanoyl-CoA(4-) + acyl carrier protein <-> 2-methylbutanoyl-ACP,2-methylbutyryl-ACP + CoA in the cytosol. 2-methylbutanoyl-CoA[acyl-carrier-protein] transferase (EC 2.3.1.180), encoded by WP_014729138.1 or ES15_RS11985. MetaNetX MNXR53357.
- 12-methyl-tetra-decanoyl-ACP + CoA <-> acyl carrier protein + fa4coa,Anteiso-C15:0 CoA Anteisopentadecanoyl-CoA in the cytosol. 12-methyl-tetra-decanoyl-ACP[acyl-carrier-protein] transferase (EC 2.3.1.180), encoded by ES15_RS11985 or WP_014729138.1. MetaNetX MNXR53360.
- acyl carrier protein + isobutyryl-CoA(4-) <-> 2-methylpropionyl-ACP,isobutyryl-ACP + CoA in the cytosol. 2-methylpropionyl-CoA[acyl-carrier-protein] transferase (EC 2.3.1.180), encoded by ES15_RS11985 or WP_014729138.1. MetaNetX MNXR53359.
- 14-methyl-pentadecanoyl-ACP + CoA <-> acyl carrier protein + fa6coa,Iso-C16:0 CoA Isohexadecanoyl-CoA in the cytosol. 14-methyl-pentadecanoyl-ACP[acyl-carrier-protein] transferase (EC 2.3.1.180), encoded by ES15_RS11985 or WP_014729138.1. MetaNetX MNXR53365.
- 15-methyl-hexa-decanoyl-ACP + CoA <-> acyl carrier protein + fa11coa, Iso-C17:0 CoA Isoheptadecanoyl-CoA in the cytosol. 15-methyl-hexa-decanoyl-ACP[acyl-carrier-protein] transferase (EC 2.3.1.180), encoded by WP_014729138.1 or ES15_RS11985. MetaNetX MNXR53363.
- 13-methyl-tetra-decanoyl-ACP + CoA <-> acyl carrier protein + fa3coa,Iso-C15:0 CoA Isopentadecanoyl-CoA in the cytosol. 13-methyl-tetra-decanoyl-ACP[acyl-carrier-protein] transferase (EC 2.3.1.180), encoded by WP_014729138.1 or ES15_RS11985. MetaNetX MNXR53362.
- 12-methyl-tridecanoyl-ACP + CoA <-> acyl carrier protein + fa1coa,Iso-C14:0 CoA Isotetradecanoyl-CoA in the cytosol. 12-methyl-tridecanoyl-ACP[acyl-carrier-protein] transferase (EC 2.3.1.180), encoded by ES15_RS11985 or WP_014729138.1. MetaNetX MNXR53364.
- acyl carrier protein + Isovaleryl-CoA <-> 3-methylbutanoyl-ACP,isovaleryl-ACP + CoA in the cytosol. 3-methylbutanoyl-CoA[acyl-carrier-protein] transferase (EC 2.3.1.180), encoded by ES15_RS11985 or WP_014729138.1. MetaNetX MNXR53358.
- CoA + Palmitoyl-ACP (n-C16:0ACP) <-> acyl carrier protein + Palmitoyl-CoA (n-C16:0CoA) in the cytosol. hexadecanoyl-ACP[acyl-carrier-protein] transferase (EC 2.3.1.180), encoded by ES15_RS11985 or WP_014729138.1. MetaNetX MNXR78083.
- CoA + Octadecanoyl-ACP (n-C18:0ACP) <-> acyl carrier protein + Stearoyl-CoA (n-C18:0CoA) in the cytosol. stearyl-ACP[acyl-carrier-protein] transferase (EC 2.3.1.180), encoded by WP_014729138.1 or ES15_RS11985. MetaNetX MNXR53368.
- CoA + Myristoyl-ACP (n-C14:0ACP) <-> acyl carrier protein + Tetradecanoyl-CoA (n-C14:0CoA) in the cytosol. tetradecanoyl-ACP[acyl-carrier-protein] transferase (EC 2.3.1.180), encoded by WP_014729138.1 or ES15_RS11985. MetaNetX MNXR53366.
- 1-tetradecanoyl-sn-glycerol 3-phosphate + Tetradecanoyl-CoA (n-C14:0CoA) -> CoA + 1,2-ditetradecanoyl-sn-glycerol 3-phosphate in the cytosol. myristoyl-1-acylglycerol-3-phosphate O-acyltransferase (EC 2.3.1.51), encoded by ES15_RS03310 or CsakCS931_RS19600 [WP_007895237.1]. MetaNetX MNXR94333.
- CTP + H+ + 1,2-ditetradecanoyl-sn-glycerol 3-phosphate -> CDP-1,2-ditetradecanoylglycerol + Diphosphate in the cytosol. CDP-diacylglycerol synthetase (n-C14:0) (EC 2.7.7.41), encoded by ES15_RS15820 or WP_014729558.1. MetaNetX MNXR82152.
- CDP-1,2-ditetradecanoylglycerol + H2O -> CMP + 2 H+ + 1,2-ditetradecanoyl-sn-glycerol 3-phosphate in the cytosol. CDP-Diacylglycerol pyrophostatase (n-C14:0) (EC 3.6.1.26), encoded by ES15_RS00535. MetaNetX MNXR81884.
- CDP-1,2-ditetradecanoylglycerol + Glycerol 3-phosphate -> CMP + H+ + Phosphatidylglycerophosphate (ditetradecanoyl, n-C14:0) in the cytosol. Phosphatidylglycerol synthase (n-C14:0) (EC 2.7.8.5), encoded by ES15_RS07760 or pgsA [WP_004387984.1]. MetaNetX MNXR69693.
- H2O + Phosphatidylglycerophosphate (ditetradecanoyl, n-C14:0) -> Phosphatidylglycerol (ditetradecanoyl, n-C14:0) + phosphate in the cytosol. phosphatidylglycerol phosphate phosphatase (n-C14:0) (EC 3.1.3.27), encoded by (pgpA [WP_004387751.1] or ES15_RS14870) or (ES15_RS09115 or pgpB [WP_004387673.1]). MetaNetX MNXR94243.
- 2 Phosphatidylglycerol (ditetradecanoyl, n-C14:0) <-> cardiolipin (tetratetradecanoyl, n-C14:0) + Glycerol in the cytosol. myristoyl-cardiolipin synthase (EC 2.7.8.-), encoded by ES15_RS08975 or ES15_RS13250. MetaNetX MNXR94338.
- 2 Phosphatidylglycerol (dihexadecanoyl, n-C16:0) <-> cardiolipin (tetrahexadecanoyl, n-C16:0) + Glycerol in the cytosol. palmitoyl-cardiolipin synthase (EC 2.7.8.-), encoded by ES15_RS13250 or ES15_RS08975. MetaNetX MNXR80553.
- 2 Phosphatidylglycerol (dioctadecanoyl, n-C18:0) <-> cardiolipin (tetraoctadecanoyl, n-C18:0) + Glycerol in the cytosol. stearoyl-cardiolipin synthase (EC 2.7.8.-), encoded by ES15_RS08975 or ES15_RS13250. MetaNetX MNXR80555.
- 2 Phosphatidylglycerol (12-methyl-tetradecanoyl, anteiso-C15) <-> cardiolipin (12-methyl-tetradecanoyl, anteiso-C15) + Glycerol in the cytosol. anteisopentadecanoyl-cardiolipin synthase (EC 2.7.8.-), encoded by ES15_RS13250 or ES15_RS08975. MetaNetX MNXR80560.
- 2 Phosphatidylglycerol (14-methyl-hexadecanoyl, anteiso-C17) <-> cardiolipin (14-methyl-hexadecanoyl, anteiso-C17) + Glycerol in the cytosol. anteisoheptadecanoyl-cardiolipin synthase (EC 2.7.8.-), encoded by ES15_RS13250 or ES15_RS08975. MetaNetX MNXR80557.
- 2 Phosphatidylglycerol (12-methyltridecanoyl, iso-C14) <-> cardiolipin (12-methyl-tridecanoyl, iso-C14) + Glycerol in the cytosol. isotetradecanoyl-cardiolipin synthase (EC 2.7.8.-), encoded by ES15_RS08975 or ES15_RS13250. MetaNetX MNXR80558.
- 2 Phosphatidylglycerol (13-methyltetradecanoyl, iso-C15) <-> cardiolipin (13-methyl-tetradecanoyl, iso-C15) + Glycerol in the cytosol. isopentadecanoyl-cardiolipin synthase (EC 2.7.8.-), encoded by ES15_RS13250 or ES15_RS08975. MetaNetX MNXR80559.
- 2 Phosphatidylglycerol (14-methylpentadecanoyl, iso-C16) <-> cardiolipin (14-methyl-pentadecanoyl, iso-C16) + Glycerol in the cytosol. isohexadecanoyl-cardiolipin synthase (EC 2.7.8.-), encoded by ES15_RS13250 or ES15_RS08975. MetaNetX MNXR80561.
- 2 Phosphatidylglycerol (15-methyl-hexadecanoyl, iso-C17) <-> cardiolipin (15-methyl-hexadecanoyl, iso-C17) + Glycerol in the cytosol. isoheptadecanoyl-cardiolipin synthase (EC 2.7.8.-), encoded by ES15_RS08975 or ES15_RS13250. MetaNetX MNXR80556.
- Glycerol + NAD+ -> glycerone + H+ + NADH in the cytosol. Glycerol dehydrogenase (EC 1.1.1.6), encoded by (ES15_RS05425 or WP_014729680.1 or ES15_RS17025) or (ES15_RS17025 or WP_014729680.1 or ES15_RS05425). MetaNetX MNXR69172.
- ATP + glycerone -> ADP + Dihydroxyacetone phosphate + H+ in the cytosol. dihydroxyacetone kinase (EC 2.7.1.29), encoded by ES15_RS17120. MetaNetX MNXR1537.
- Dihydroxyacetone phosphate + H2O -> glycerone + phosphate in the cytosol. Alkaline Phosphatase (EC 3.1.3.1), encoded by WP_014728959.1 or WP_007797776.1. MetaNetX MNXR662.
- Glycerol 3-phosphate + NAD+ <-> Dihydroxyacetone phosphate + H+ + NADH in the cytosol. Glycerol-3-Phosphate Dehydrogenase (NAD) (EC 1.1.1.94), encoded by ES15_RS00490 or ES15_RS00490. MetaNetX MNXR2438.
- Acyl coenzyme A + Dihydroxyacetone phosphate <-> 1-acylglycerone 3-phosphate(2-) + CoA + H+ in the cytosol. Acyl-CoA:glycerone-phosphate O-acyltransferase, encoded by metA [WP_012123595.1] or ES15_RS01900.
- ATP + Glycerol -> ADP + Glycerol 3-phosphate + H+ in the cytosol. Glycerol Kinase (EC 2.7.1.30), encoded by WP_007779258.1 or ES15_RS18890. Rhea 21647; KEGG R00847; MetaNetX MNXR100348.
- Dodecanoyl-ACP (n-C12:0ACP) + Glycerol 3-phosphate -> 1-acyl-sn-glycerol 3-phosphate(2-) + acyl carrier protein in the cytosol. glycerol-3-phosphate acyltransferase (C12:0) (EC 2.3.1.15), encoded by (ES15_RS02070 or plsY [WP_004385594.1]) or (ES15_RS11995 and ES15_RS03190). MetaNetX MNXR55513.
- 1-acyl-sn-glycerol 3-phosphate(2-) + Dodecanoyl-ACP (n-C12:0ACP) -> acyl carrier protein + 1,2-didodecanoyl-sn-glycerol 3-phosphate in the cytosol. 1-tetradecanoyl-sn-glycerol 3-phosphate O-acyltransferase (n-C12:0) (EC 2.3.1.51), encoded by CsakCS931_RS19600 [WP_007895237.1] or ES15_RS03310. MetaNetX MNXR68311.
- CTP + H+ + 1,2-didodecanoyl-sn-glycerol 3-phosphate -> CDP-1,2-didodecanoylglycerol + Diphosphate in the cytosol. CDP-diacylglycerol synthetase (n-C12:0) (EC 2.7.7.41), encoded by ES15_RS15820 or WP_014729558.1. MetaNetX MNXR68647.
- CDP-1,2-didodecanoylglycerol + H2O -> CMP + 2 H+ + 1,2-didodecanoyl-sn-glycerol 3-phosphate in the cytosol. CDP-Diacylglycerol pyrophostatase (n-C12:0) (EC 3.6.1.26), encoded by ES15_RS00535. MetaNetX MNXR68488.
- CDP-1,2-didodecanoylglycerol + Glycerol 3-phosphate -> CMP + H+ + Phosphatidylglycerophosphate (didodecanoyl, n-C12:0) in the cytosol. Phosphatidylglycerol synthase (n-C12:0) (EC 2.7.8.5), encoded by ES15_RS07760 or pgsA [WP_004387984.1]. MetaNetX MNXR69692.
- H2O + Phosphatidylglycerophosphate (didodecanoyl, n-C12:0) -> Phosphatidylglycerol (didodecanoyl, n-C12:0) + phosphate in the cytosol. phosphatidylglycerol phosphate phosphatase (n-C14:0) (EC 3.1.3.27), encoded by (ES15_RS14870 or pgpA [WP_004387751.1]) or (pgpB [WP_004387673.1] or ES15_RS09115). MetaNetX MNXR69680.
- CDP-1,2-didodecanoylglycerol + L-serine -> CMP + H+ + phosphatidylserine (didodecanoyl, n-C12:0) in the cytosol. Phosphatidylserine syntase (n-C12:0) (EC 2.7.8.8), encoded by ES15_RS04800. MetaNetX MNXR69812.
- H+ + phosphatidylserine (didodecanoyl, n-C12:0) -> CO2 + phosphatidylethanolamine (didodecanoyl, n-C12:0) in the cytosol. Phosphatidylserine decarboxylase (n-C12:0) (EC 4.1.1.65), encoded by WP_014727989.1 or ES15_RS02415. MetaNetX MNXR84034.
- 1-acyl-sn-glycerol 3-phosphate(2-) + H2O -> laurate + Glycerol 3-phosphate + H+ in the cytosol. Lysophospholipase L1 (2-acylglycerophosphotidate, n-C12:0) (EC 3.1.1.5), encoded by ES15_RS18425 or WP_032968542.1. MetaNetX MNXR3269.
- Glycerol 3-phosphate + Myristoyl-ACP (n-C14:0ACP) -> 1-tetradecanoyl-sn-glycerol 3-phosphate + acyl carrier protein in the cytosol. glycerol-3-phosphate acyltransferase (C14:0) (EC 2.3.1.15), encoded by (ES15_RS02070 or plsY [WP_004385594.1]) or (ES15_RS03190 and ES15_RS11995). MetaNetX MNXR69065.
- 1-tetradecanoyl-sn-glycerol 3-phosphate + Myristoyl-ACP (n-C14:0ACP) -> acyl carrier protein + 1,2-ditetradecanoyl-sn-glycerol 3-phosphate in the cytosol. 1-tetradecanoyl-sn-glycerol 3-phosphate O-acyltransferase (n-C14:0) (EC 2.3.1.51), encoded by CsakCS931_RS19600 [WP_007895237.1] or ES15_RS03310. MetaNetX MNXR81582.
- 1-tetradecanoyl-sn-glycerol 3-phosphate + H2O -> Glycerol 3-phosphate + H+ + tetradecanoate (n-C14:0) in the cytosol. Lysophospholipase L1 (2-acylglycerophosphotidate, n-C14:0) (EC 3.1.1.5), encoded by WP_032968542.1 or ES15_RS18425. MetaNetX MNXR3270.
- Glycerol 3-phosphate + cis-tetradec-7-enoyl-[acyl-carrier protein] (n-C14:1) -> 1-tetradec-7-enoyl-sn-glycerol 3-phosphate + acyl carrier protein in the cytosol. glycerol-3-phosphate acyltransferase (C14:1) (EC 2.3.1.15), encoded by (ES15_RS02070 or plsY [WP_004385594.1]) or (ES15_RS11995 and ES15_RS03190). MetaNetX MNXR69066.
- 1-tetradec-7-enoyl-sn-glycerol 3-phosphate + cis-tetradec-7-enoyl-[acyl-carrier protein] (n-C14:1) -> acyl carrier protein + 1,2-ditetradec-7-enoyl-sn-glycerol 3-phosphate in the cytosol. 1-tetradec-7-enoyl-sn-glycerol 3-phosphate O-acyltransferase (n-C14:1) (EC 2.3.1.51), encoded by ES15_RS03310 or CsakCS931_RS19600 [WP_007895237.1]. MetaNetX MNXR68313.
- CTP + H+ + 1,2-ditetradec-7-enoyl-sn-glycerol 3-phosphate -> CDP-1,2-ditetradec-7-enoylglycerol + Diphosphate in the cytosol. CDP-diacylglycerol synthetase (n-C14:1) (EC 2.7.7.41), encoded by WP_014729558.1 or ES15_RS15820. MetaNetX MNXR68649.
- CDP-1,2-ditetradec-7-enoylglycerol + H2O -> CMP + 2 H+ + 1,2-ditetradec-7-enoyl-sn-glycerol 3-phosphate in the cytosol. CDP-Diacylglycerol pyrophostatase (n-C14:1) (EC 3.6.1.26), encoded by ES15_RS00535. MetaNetX MNXR68490.
- CDP-1,2-ditetradec-7-enoylglycerol + Glycerol 3-phosphate -> CMP + H+ + Phosphatidylglycerophosphate (ditetradec-7-enoyl, n-C14:1) in the cytosol. Phosphatidylglycerol synthase (n-C14:1) (EC 2.7.8.5), encoded by pgsA [WP_004387984.1] or ES15_RS07760. MetaNetX MNXR69694.
- H2O + Phosphatidylglycerophosphate (ditetradec-7-enoyl, n-C14:1) -> Phosphatidylglycerol (ditetradec-7-enoyl, n-C14:1) + phosphate in the cytosol. phosphatidylglycerol phosphate phosphatase (n-C14:1) (EC 3.1.3.27), encoded by (pgpA [WP_004387751.1] or ES15_RS14870) or (pgpB [WP_004387673.1] or ES15_RS09115). MetaNetX MNXR94244.
- CDP-1,2-ditetradec-7-enoylglycerol + L-serine -> CMP + H+ + phosphatidylserine (ditetradec-7-enoyl, n-C14:1) in the cytosol. Phosphatidylserine syntase (n-C14:1) (EC 2.7.8.8), encoded by ES15_RS04800. MetaNetX MNXR69814.
- H+ + phosphatidylserine (ditetradec-7-enoyl, n-C14:1) -> CO2 + phosphatidylethanolamine (ditetradec-7-enoyl, n-C14:1) in the cytosol. Phosphatidylserine decarboxylase (n-C14:1) (EC 4.1.1.65), encoded by ES15_RS02415 or WP_014727989.1. MetaNetX MNXR94266.
- 1-tetradec-7-enoyl-sn-glycerol 3-phosphate + H2O -> Glycerol 3-phosphate + H+ + tetradecenoate (n-C14:1) in the cytosol. Lysophospholipase L1 (2-acylglycerophosphotidate, n-C14:1) (EC 3.1.1.5), encoded by ES15_RS18425 or WP_032968542.1. MetaNetX MNXR69333.
- Glycerol 3-phosphate + Palmitoyl-ACP (n-C16:0ACP) -> 1-hexadecanoyl-sn-glycerol 3-phosphate + acyl carrier protein in the cytosol. glycerol-3-phosphate acyltransferase (C16:0) (EC 2.3.1.15), encoded by (ES15_RS02070 or plsY [WP_004385594.1]) or (ES15_RS03190 and ES15_RS11995). MetaNetX MNXR69067.
- 1-hexadecanoyl-sn-glycerol 3-phosphate + Palmitoyl-CoA (n-C16:0CoA) -> CoA + 1,2-dihexadecanoyl-sn-glycerol 3-phosphate in the cytosol. palmitoyl-1-acylglycerol-3-phosphate O-acyltransferase (EC 2.3.1.51), encoded by ES15_RS03310 or CsakCS931_RS19600 [WP_007895237.1]. MetaNetX MNXR94332.
- CTP + H+ + 1,2-dihexadecanoyl-sn-glycerol 3-phosphate -> CDP-1,2-dihexadecanoylglycerol + Diphosphate in the cytosol. CDP-diacylglycerol synthetase (n-C16:0) (EC 2.7.7.41), encoded by WP_014729558.1 or ES15_RS15820. MetaNetX MNXR82153.
- CDP-1,2-dihexadecanoylglycerol + H2O -> CMP + 2 H+ + 1,2-dihexadecanoyl-sn-glycerol 3-phosphate in the cytosol. CDP-Diacylglycerol pyrophostatase (n-C16:0) (EC 3.6.1.26), encoded by ES15_RS00535. MetaNetX MNXR81885.
- CDP-1,2-dihexadecanoylglycerol + Glycerol 3-phosphate -> CMP + H+ + Phosphatidylglycerophosphate (dihexadecanoyl, n-C16:0) in the cytosol. Phosphatidylglycerol synthase (n-C16:0) (EC 2.7.8.5), encoded by ES15_RS07760 or pgsA [WP_004387984.1]. MetaNetX MNXR69695.
- H2O + Phosphatidylglycerophosphate (dihexadecanoyl, n-C16:0) -> Phosphatidylglycerol (dihexadecanoyl, n-C16:0) + phosphate in the cytosol. phosphatidylglycerol phosphate phosphatase (n-C16:0) (EC 3.1.3.27), encoded by (ES15_RS14870 or pgpA [WP_004387751.1]) or (ES15_RS09115 or pgpB [WP_004387673.1]). MetaNetX MNXR69683.
- CDP-1,2-dihexadecanoylglycerol + L-serine -> CMP + H+ + phosphatidylserine (dihexadecanoyl, n-C16:0) in the cytosol. Phosphatidylserine syntase (n-C16:0) (EC 2.7.8.8), encoded by ES15_RS04800. MetaNetX MNXR69815.
- H+ + phosphatidylserine (dihexadecanoyl, n-C16:0) -> CO2 + phosphatidylethanolamine (dihexadecanoyl, n-C16:0) in the cytosol. Phosphatidylserine decarboxylase (n-C16:0) (EC 4.1.1.65), encoded by WP_014727989.1 or ES15_RS02415. MetaNetX MNXR69804.
- 1-hexadecanoyl-sn-glycerol 3-phosphate + Palmitoyl-ACP (n-C16:0ACP) -> acyl carrier protein + 1,2-dihexadecanoyl-sn-glycerol 3-phosphate in the cytosol. 1-hexadecanoyl-sn-glycerol 3-phosphate O-acyltransferase (n-C16:0) (EC 2.3.1.51), encoded by ES15_RS03310 or CsakCS931_RS19600 [WP_007895237.1]. MetaNetX MNXR81583.
- 1-hexadecanoyl-sn-glycerol 3-phosphate + H2O -> Glycerol 3-phosphate + H+ + Hexadecanoate (n-C16:0) in the cytosol. Lysophospholipase L1 (2-acylglycerophosphotidate, n-C16:0) (EC 3.1.1.5), encoded by WP_032968542.1 or ES15_RS18425. MetaNetX MNXR69334.
- Glycerol 3-phosphate + cis-hexadec-9-enoyl-[acyl-carrier protein] (n-C16:1) -> 1-hexadec-9-enoyl-sn-glycerol 3-phosphate + acyl carrier protein in the cytosol. glycerol-3-phosphate acyltransferase (C16:1) (EC 2.3.1.15), encoded by (ES15_RS02070 or plsY [WP_004385594.1]) or (ES15_RS03190 and ES15_RS11995). MetaNetX MNXR82925.
- 1-hexadec-9-enoyl-sn-glycerol 3-phosphate + cis-hexadec-9-enoyl-[acyl-carrier protein] (n-C16:1) -> acyl carrier protein + 1,2-dihexadec-9-enoyl-sn-glycerol 3-phosphate in the cytosol. 1-hexadec-7-enoyl-sn-glycerol 3-phosphate O-acyltransferase (n-C16:1) (EC 2.3.1.51), encoded by CsakCS931_RS19600 [WP_007895237.1] or ES15_RS03310. MetaNetX MNXR81585.
- CTP + H+ + 1,2-dihexadec-9-enoyl-sn-glycerol 3-phosphate -> CDP-1,2-dihexadec-9-enoylglycerol + Diphosphate in the cytosol. CDP-diacylglycerol synthetase (n-C16:1) (EC 2.7.7.41), encoded by ES15_RS15820 or WP_014729558.1. MetaNetX MNXR68652.
- CDP-1,2-dihexadec-9-enoylglycerol + H2O -> CMP + 2 H+ + 1,2-dihexadec-9-enoyl-sn-glycerol 3-phosphate in the cytosol. CDP-Diacylglycerol pyrophostatase (n-C16:1) (EC 3.6.1.26), encoded by ES15_RS00535. MetaNetX MNXR68493.
- CDP-1,2-dihexadec-9-enoylglycerol + Glycerol 3-phosphate -> CMP + H+ + Phosphatidylglycerophosphate (dihexadec-9-enoyl, n-C16:1) in the cytosol. Phosphatidylglycerol synthase (n-C16:1) (EC 2.7.8.5), encoded by pgsA [WP_004387984.1] or ES15_RS07760. MetaNetX MNXR69697.
- H2O + Phosphatidylglycerophosphate (dihexadec-9-enoyl, n-C16:1) -> Phosphatidylglycerol (dihexadec-9-enoyl, n-C16:1) + phosphate in the cytosol. phosphatidylglycerol phosphate phosphatase (n-C16:1) (EC 3.1.3.27), encoded by (pgpA [WP_004387751.1] or ES15_RS14870) or (pgpB [WP_004387673.1] or ES15_RS09115). MetaNetX MNXR69685.
- CDP-1,2-dihexadec-9-enoylglycerol + L-serine -> CMP + H+ + phosphatidylserine (dihexadec-9-enoyl, n-C16:1) in the cytosol. Phosphatidylserine syntase (n-C16:1) (EC 2.7.8.8), encoded by ES15_RS04800. MetaNetX MNXR69816.
- H+ + phosphatidylserine (dihexadec-9-enoyl, n-C16:1) -> CO2 + phosphatidylethanolamine (dihexadec-9enoyl, n-C16:1) in the cytosol. Phosphatidylserine decarboxylase (n-C16:1) (EC 4.1.1.65), encoded by ES15_RS02415 or WP_014727989.1. MetaNetX MNXR84036.
- 1-hexadec-9-enoyl-sn-glycerol 3-phosphate + H2O -> Glycerol 3-phosphate + H+ + Hexadecenoate (n-C16:1) in the cytosol. Lysophospholipase L1 (2-acylglycerophosphotidate, n-C16:1) (EC 3.1.1.5), encoded by WP_032968542.1 or ES15_RS18425. MetaNetX MNXR80380.
- Glycerol 3-phosphate + Octadecanoyl-ACP (n-C18:0ACP) -> 1-octadecanoyl-sn-glycerol 3-phosphate + acyl carrier protein in the cytosol. glycerol-3-phosphate acyltransferase (C18:0) (EC 2.3.1.15), encoded by (ES15_RS02070 or plsY [WP_004385594.1]) or (ES15_RS03190 and ES15_RS11995). MetaNetX MNXR82926.
- 1-octadecanoyl-sn-glycerol 3-phosphate + Stearoyl-CoA (n-C18:0CoA) -> CoA + 1,2-dioctadecanoyl-sn-glycerol 3-phosphate in the cytosol. stearoyl-1-acylglycerol-3-phosphate O-acyltransferase (EC 2.3.1.51), encoded by ES15_RS03310 or CsakCS931_RS19600 [WP_007895237.1]. MetaNetX MNXR94334.
- CTP + H+ + 1,2-dioctadecanoyl-sn-glycerol 3-phosphate -> CDP-1,2-dioctadecanoylglycerol + Diphosphate in the cytosol. CDP-diacylglycerol synthetase (n-C18:0) (EC 2.7.7.41), encoded by WP_014729558.1 or ES15_RS15820. MetaNetX MNXR82154.
- CDP-1,2-dioctadecanoylglycerol + H2O -> CMP + 2 H+ + 1,2-dioctadecanoyl-sn-glycerol 3-phosphate in the cytosol. CDP-Diacylglycerol pyrophostatase (n-C18:0) (EC 3.6.1.26), encoded by ES15_RS00535. MetaNetX MNXR81886.
- CDP-1,2-dioctadecanoylglycerol + Glycerol 3-phosphate -> CMP + H+ + Phosphatidylglycerophosphate (dioctadecanoyl, n-C18:0) in the cytosol. Phosphatidylglycerol synthase (n-C18:0) (EC 2.7.8.5), encoded by pgsA [WP_004387984.1] or ES15_RS07760. MetaNetX MNXR69698.
- H2O + Phosphatidylglycerophosphate (dioctadecanoyl, n-C18:0) -> Phosphatidylglycerol (dioctadecanoyl, n-C18:0) + phosphate in the cytosol. phosphatidylglycerol phosphate phosphatase (n-C18:0) (EC 3.1.3.27), encoded by (pgpA [WP_004387751.1] or ES15_RS14870) or (pgpB [WP_004387673.1] or ES15_RS09115). MetaNetX MNXR69686.
- CDP-1,2-dioctadecanoylglycerol + L-serine -> CMP + H+ + phosphatidylserine (dioctadecanoyl, n-C18:0) in the cytosol. Phosphatidylserine syntase (n-C18:0) (EC 2.7.8.8), encoded by ES15_RS04800. MetaNetX MNXR69817.
- H+ + phosphatidylserine (dioctadecanoyl, n-C18:0) -> CO2 + phosphatidylethanolamine (dioctadecanoyl, n-C18:0) in the cytosol. Phosphatidylserine decarboxylase (n-C18:0) (EC 4.1.1.65), encoded by ES15_RS02415 or WP_014727989.1. MetaNetX MNXR69806.
- 1-octadecanoyl-sn-glycerol 3-phosphate + Octadecanoyl-ACP (n-C18:0ACP) -> acyl carrier protein + 1,2-dioctadecanoyl-sn-glycerol 3-phosphate in the cytosol. 1-octadecanoyl-sn-glycerol 3-phosphate O-acyltransferase (n-C18:0) (EC 2.3.1.51), encoded by ES15_RS03310 or CsakCS931_RS19600 [WP_007895237.1]. MetaNetX MNXR81586.
- 1-octadecanoyl-sn-glycerol 3-phosphate + H2O -> Glycerol 3-phosphate + H+ + octadecanoate (n-C18:0) in the cytosol. Lysophospholipase L1 (2-acylglycerophosphotidate, n-C18:0) (EC 3.1.1.5), encoded by WP_032968542.1 or ES15_RS18425. MetaNetX MNXR69336.
- Glycerol 3-phosphate + cis-octadec-11-enoyl-[acyl-carrier protein] (n-C18:1) -> 1-octadec-11-enoyl-sn-glycerol 3-phosphate + acyl carrier protein in the cytosol. glycerol-3-phosphate acyltransferase (C18:1) (EC 2.3.1.15), encoded by (plsY [WP_004385594.1] or ES15_RS02070) or (ES15_RS03190 and ES15_RS11995). MetaNetX MNXR82928.
- 1-octadec-11-enoyl-sn-glycerol 3-phosphate + cis-octadec-11-enoyl-[acyl-carrier protein] (n-C18:1) -> acyl carrier protein + 1,2-dioctadec-11-enoyl-sn-glycerol 3-phosphate in the cytosol. 1-octadec-7-enoyl-sn-glycerol 3-phosphate O-acyltransferase (n-C18:1) (EC 2.3.1.51), encoded by ES15_RS03310 or CsakCS931_RS19600 [WP_007895237.1]. MetaNetX MNXR81588.
- CTP + H+ + 1,2-dioctadec-11-enoyl-sn-glycerol 3-phosphate -> CDP-1,2-dioctadec-11-enoylglycerol + Diphosphate in the cytosol. CDP-diacylglycerol synthetase (n-C18:1) (EC 2.7.7.41), encoded by WP_014729558.1 or ES15_RS15820. MetaNetX MNXR68654.
- CDP-1,2-dioctadec-11-enoylglycerol + H2O -> CMP + 2 H+ + 1,2-dioctadec-11-enoyl-sn-glycerol 3-phosphate in the cytosol. CDP-Diacylglycerol pyrophostatase (n-C18:1) (EC 3.6.1.26), encoded by ES15_RS00535. MetaNetX MNXR68495.
- CDP-1,2-dioctadec-11-enoylglycerol + Glycerol 3-phosphate -> CMP + H+ + Phosphatidylglycerophosphate (dioctadec-11-enoyl, n-C18:1) in the cytosol. Phosphatidylglycerol synthase (n-C18:1) (EC 2.7.8.5), encoded by ES15_RS07760 or pgsA [WP_004387984.1]. MetaNetX MNXR69699.
- H2O + Phosphatidylglycerophosphate (dioctadec-11-enoyl, n-C18:1) -> Phosphatidylglycerol (dioctadec-11-enoyl, n-C18:1) + phosphate in the cytosol. phosphatidylglycerol phosphate phosphatase (n-C18:1) (EC 3.1.3.27), encoded by (ES15_RS14870 or pgpA [WP_004387751.1]) or (pgpB [WP_004387673.1] or ES15_RS09115). MetaNetX MNXR69687.
- CDP-1,2-dioctadec-11-enoylglycerol + L-serine -> CMP + H+ + phosphatidylserine (dioctadec-11-enoyl, n-C18:1) in the cytosol. Phosphatidylserine syntase (n-C18:1) (EC 2.7.8.8), encoded by ES15_RS04800. MetaNetX MNXR69818.
- H+ + phosphatidylserine (dioctadec-11-enoyl, n-C18:1) -> CO2 + phosphatidylethanolamine (dioctadec-11-enoyl, n-C18:1) in the cytosol. Phosphatidylserine decarboxylase (n-C18:1) (EC 4.1.1.65), encoded by ES15_RS02415 or WP_014727989.1. MetaNetX MNXR69807.
- 1-octadec-11-enoyl-sn-glycerol 3-phosphate + H2O -> Glycerol 3-phosphate + H+ + octadecenoate (n-C18:1) in the cytosol. Lysophospholipase L1 (2-acylglycerophosphotidate, n-C18:1) (EC 3.1.1.5), encoded by ES15_RS18425 or WP_032968542.1. MetaNetX MNXR69337.
- fa4coa,Anteiso-C15:0 CoA Anteisopentadecanoyl-CoA + Glycerol 3-phosphate + H+ -> 1-anteisopentadecanoyl-sn-glycerol 3-phosphate (12-methyl-tetradecanoyl, anteiso-C15) + CoA in the cytosol. anteisopentadecanoyl-glycerol-3-phosphate O-acyltransferase (EC 2.3.1.15), encoded by (plsY [WP_004385594.1] or ES15_RS02070) or (ES15_RS03190 and ES15_RS11995). MetaNetX MNXR28666.
- 1-anteisopentadecanoyl-sn-glycerol 3-phosphate (12-methyl-tetradecanoyl, anteiso-C15) + fa4coa,Anteiso-C15:0 CoA Anteisopentadecanoyl-CoA -> CoA + H+ + 1,2-dianteisopentadecanoyl-sn-glycerol 3-phosphate (12-methyl-tetradecanoyl, anteiso-C15) in the cytosol. anteisopentadecanoyl-1-acylglycerol-3-phosphate O-acyltransferase (EC 2.3.1.51), encoded by ES15_RS03310 or CsakCS931_RS19600 [WP_007895237.1]. MetaNetX MNXR28675.
- CTP + H+ + 1,2-dianteisopentadecanoyl-sn-glycerol 3-phosphate (12-methyl-tetradecanoyl, anteiso-C15) -> CDP-1,2-dianteisopentadecanoylglycerol (12-methyl-tetradecanoyl, anteiso-C15) + Diphosphate in the cytosol. anteisopentadecanoyl-phosphatidate cytidylyltransferase (EC 2.7.7.41), encoded by ES15_RS15820 or WP_014729558.1. MetaNetX MNXR80505.
- CDP-1,2-dianteisopentadecanoylglycerol (12-methyl-tetradecanoyl, anteiso-C15) + Glycerol 3-phosphate -> CMP + H+ + Phosphatidylglycerophosphate (12-methyl-tetradecanoyl, anteiso-C15) in the cytosol. anteisopentadecanoyl-CDPdiacylglycerolsn-glycerol-3-phosphate 3-phosphatidyltransferase (EC 2.7.8.5), encoded by pgsA [WP_004387984.1] or ES15_RS07760. MetaNetX MNXR28720.
- H2O + Phosphatidylglycerophosphate (12-methyl-tetradecanoyl, anteiso-C15) -> Phosphatidylglycerol (12-methyl-tetradecanoyl, anteiso-C15) + phosphate in the cytosol. anteisopentadecanoyl-Phosphatidylglycerophosphate phosphohydrolase (EC 3.1.3.27), encoded by (ES15_RS14870 or pgpA [WP_004387751.1]) or (ES15_RS09115 or pgpB [WP_004387673.1]). MetaNetX MNXR28726.
- CDP-1,2-dianteisopentadecanoylglycerol (12-methyl-tetradecanoyl, anteiso-C15) + L-serine -> CMP + H+ + Phosphatidylserine (12-methyl-tetradecanoyl, anteiso-C15) in the cytosol. anteisopentadecanoyl-CDPdiacylglycerol-serine O-phosphatidyltransferase (EC 2.7.8.8), encoded by ES15_RS04800. MetaNetX MNXR28687.
- H+ + Phosphatidylserine (12-methyl-tetradecanoyl, anteiso-C15) -> CO2 + Phosphatidylethanolamine (12-methyl-tetradecanoyl, anteiso-C15) in the cytosol. anteisopentadecanoyl-phosphatidylserine decarboxylase (EC 4.1.1.65), encoded by WP_014727989.1 or ES15_RS02415. MetaNetX MNXR28693.
- fa12coa,Anteiso-C17:0 CoA Anteisoheptadecanoyl-CoA + Glycerol 3-phosphate -> 1-anteisoheptadecanoyl-sn-glycerol 3-phosphate (14-methyl-hexadecanoyl, anteiso-C17) + CoA in the cytosol. anteisoheptadecanoyl-glycerol-3-phosphate O-acyltransferase (EC 2.3.1.15), encoded by (plsY [WP_004385594.1] or ES15_RS02070) or (ES15_RS11995 and ES15_RS03190). MetaNetX MNXR28663.
- 1-anteisoheptadecanoyl-sn-glycerol 3-phosphate (14-methyl-hexadecanoyl, anteiso-C17) + fa12coa,Anteiso-C17:0 CoA Anteisoheptadecanoyl-CoA -> CoA + 1,2-dianteisoheptadecanoyl-sn-glycerol 3-phosphate (14-methyl-hexadecanoyl, anteiso-C17) in the cytosol. anteisoheptadecanoyl-1-acylglycerol-3-phosphate O-acyltransferase (EC 2.3.1.51), encoded by CsakCS931_RS19600 [WP_007895237.1] or ES15_RS03310. MetaNetX MNXR28671.
- CTP + H+ + 1,2-dianteisoheptadecanoyl-sn-glycerol 3-phosphate (14-methyl-hexadecanoyl, anteiso-C17) -> CDP-1,2-dianteisoheptadecanoylglycerol (14-methyl-hexadecanoyl, anteiso-C17) + Diphosphate in the cytosol. anteisoheptadecanoyl-phosphatidate cytidylyltransferase (EC 2.7.7.41), encoded by ES15_RS15820 or WP_014729558.1. MetaNetX MNXR80502.
- CDP-1,2-dianteisoheptadecanoylglycerol (14-methyl-hexadecanoyl, anteiso-C17) + Glycerol 3-phosphate -> CMP + H+ + Phosphatidylglycerophosphate (14-methyl-hexadecanoyl, anteiso-C17) in the cytosol. anteisoheptadecanoyl-CDPdiacylglycerolsn-glycerol-3-phosphate 3-phosphatidyltransferase (EC 2.7.8.5), encoded by ES15_RS07760 or pgsA [WP_004387984.1]. MetaNetX MNXR28717.
- H2O + Phosphatidylglycerophosphate (14-methyl-hexadecanoyl, anteiso-C17) -> Phosphatidylglycerol (14-methyl-hexadecanoyl, anteiso-C17) + phosphate in the cytosol. anteisoheptadecanoyl-Phosphatidylglycerophosphate phosphohydrolase (EC 3.1.3.27), encoded by (ES15_RS14870 or pgpA [WP_004387751.1]) or (pgpB [WP_004387673.1] or ES15_RS09115). MetaNetX MNXR28723.

Subsystem: Glycerophospholipid metabolism